Organism: Mus musculus (translated from human by orthology)
Evidence: text mining, prediction, high-throughput screens or automatic expansion of pathway diagrams; not curated as such by hand

Text-mined or predicted regulation:
1. Transcription factors without a cited paper, each regulates transcription of [this gene product]: Ctcf, Egr1, Foxa1, Stat1 [PAZAR, DoRothEA confidence D]

Target: Cfap47
Identifier: A0A0G2JEB6
Protein name: Cilia and flagella-associated protein 47